Organism: Acinetobacter kookii. Proteins placed by automatic annotation (unreviewed entries).

Member: molybdopterin synthase (EC 2.8.1.12). Genes: SAMN05421732_103106 (A0A1G6IR04)
  2 [molybdopterin-synthase sulfur-carrier protein]-C-terminal-Gly-aminoethanethioate + cyclic pyranopterin phosphate + H2O = molybdopterin + 2 [molybdopterin-synthase sulfur-carrier protein]-C-terminal Gly-Gly + 2 H(+) [RHEA:26333]
Member: molybdopterin molybdotransferase (EC 2.10.1.1). Genes: SAMN05421732_103108 (A0A1G6ISN1)
  adenylyl-molybdopterin + molybdate = Mo-molybdopterin + AMP + H(+) [RHEA:35047]
Member: GTP 3',8-cyclase (EC 4.1.99.22). Genes: moaA (SAMN05421732_103104, A0A1G6IQV0)
  GTP + AH2 + S-adenosyl-L-methionine = (8S)-3',8-cyclo-7,8-dihydroguanosine 5'-triphosphate + 5'-deoxyadenosine + L-methionine + A + H(+) [RHEA:49576]
Other members. Genes: SAMN05421732_103107 (A0A1G6ISH9)

Pathway: molybdopterin biosynthesis (cofactor biosynthesis) in Acinetobacter kookii.
